microRNA family: miR-21-5p (seed AGCUUAU)
Species: Rattus norvegicus
Database: TargetScanHuman 8.0
Description: Members: rno-miR-21-5p UAGCUUAUCAGACUGAUGUUGA
Method: default predictions from seed matches in 3' UTRs; a lower score predicts stronger repression; sites lie in this species' sequence aligned to the human 3' UTR, and genes are matched by the human symbol

Cumulative weighted context++ score -0.4 or lower (21):
Adgrg2 Arhgap24 Armcx1 Ccl1 Crybg2 Dusp8 Elf2 Faslg Fgf18 Glis2 Il12a Ntf3 Plag1 Rmnd5a Rnf20 Rnft1 Smad7 Spry1 Tgfbi Yod1 Zfp367

Score from -0.4 to -0.2 (69):
- Kbtbd6 (kelch repeat and BTB domain containing 6)
- Glcci1 (glucocorticoid induced 1)
- Wwp1 (WW domain containing E3 ubiquitin protein ligase 1)
- Adnp (activity-dependent neuroprotector homeobox)
- Mrpl49 (mitochondrial ribosomal protein L49)
- Unkl (unk like zinc finger)
- Osr1 (odd-skipped related transcription factor 1)
- Zfp36l2 (zinc finger protein 36, C3H type-like 2)
- Adgra3 (adhesion G protein-coupled receptor A3)
- Map2k3 (mitogen activated protein kinase kinase 3)
- Ppp1r3a (protein phosphatase 1, regulatory subunit 3A)
- Cntfr (ciliary neurotrophic factor receptor)
- Jph1 (junctophilin 1)
- Caskin1 (CASK interacting protein 1)
- Kbtbd7 (kelch repeat and BTB domain containing 7)
- Plekha1 (pleckstrin homology domain containing A1)
- Jag1 (jagged canonical Notch ligand 1)
- Krit1 (KRIT1, ankyrin repeat containing)
- Hrk (harakiri, BCL2 interacting protein)
- Bcl7a (BAF chromatin remodeling complex subunit BCL7A)
- Adgre5 (adhesion G protein-coupled receptor E5)
- Pcbp2 (poly(rC) binding protein 2)
- Asf1a (anti-silencing function 1A histone chaperone)
- Pcbd1 (pterin-4 alpha-carbinolamine dehydratase 1)
- Nfia (nuclear factor I/A)
- Stag2 (STAG2 cohesin complex component)
- Slc10a7 (solute carrier family 10, member 7)
- Cdc25a (cell division cycle 25A)
- Xkr6 (XK related 6)
- Map3k1 (mitogen-activated protein kinase kinase kinase 1)
- Klf6 (KLF transcription factor 6)
- Pcsk6 (proprotein convertase subtilisin/kexin type 6)
- Msx1 (msh homeobox 1)
- Pcbp1 (poly(rC) binding protein 1)
- Pdcd4 (programmed cell death 4)
- Peli1 (pellino E3 ubiquitin protein ligase 1)
- Cpeb3 (cytoplasmic polyadenylation element binding protein 3)
- Dmrtc1b (DMRT-like family C1b)
- Sox5 (SRY-box transcription factor 5)
- Satb1 (SATB homeobox 1)
- Zcchc3 (zinc finger CCHC-type containing 3)
- Sox2 (SRY-box transcription factor 2)
- Ubr3 (ubiquitin protein ligase E3 component n-recognin 3)
- Srsf3 (serine and arginine rich splicing factor 3)
- Chic1 (cysteine-rich hydrophobic domain 1)
- Nkx6-1 (NK6 homeobox 1)
- Skp2 (S-phase kinase associated protein 2)
- Mia3 (MIA SH3 domain ER export factor 3)
- C10orf12
- Sec22c (SEC22 homolog C, vesicle trafficking protein)
- Nfib (nuclear factor I/B)
- Pan3 (poly(A) specific ribonuclease subunit PAN3)
- Klhl42 (kelch-like family, member 42)
- Fbxo11 (F-box protein 11)
- Pspc1 (paraspeckle component 1)
- Kdm7a (lysine demethylase 7A)
- Epha4 (Eph receptor A4)
- Lemd3 (LEM domain containing 3)
- Mbnl1 (muscleblind-like splicing regulator 1)
- Tagap (T-cell activation RhoGTPase activating protein)
- Srl (sarcalumenin)
- Alx1 (ALX homeobox 1)
- Pbrm1 (polybromo 1)
- Tmem170a (transmembrane protein 170A)
- Lrrc57 (leucine rich repeat containing 57)
- Ski (Ski proto-oncogene)
- Spry2 (sprouty RTK signaling antagonist 2)
- Pitx2 (paired-like homeodomain 2)
- Psrc1 (proline and serine rich coiled-coil 1)

Score weaker than -0.2, or not scored (161):
Zswim6, Klhl15, Pag1, Ppp3ca, Prpf4b, Mef2c, Nbea, Gatad2b, Mthfd1, Rbms3, Esyt2, Tmem260, Hnrnpu, Rbpj, Mprip, Suz12, Kcnk10, Ap3m1, Npas3, Pdzd8, Notch2, Fto, Fam107b, Crim1, Fmn1,
Gabpb2, Purg, C16orf52, Pura, Crebrf, C20orf194, Nectin3, Abcd2, Vcl, Dnaja2, Thrb, Bcl2, Ap5m1, Bahd1, Cd47, Msl1, Kcna1, Bnc2, Ube2d3, Crebl2, Crls1, Trappc8, Foxg1, Sgms2, Nyap2,
Terf2, Rpp25, Boll, Brwd3, POM121C, Stk40, Slc30a10, Reck, Sesn3, Megf9, Phf14, Tiam1, Strn, Ptgr3, Mapk1, Sema3a, Mcam, KIAA1468, Rasgrp1, Tnpo1, Scml2, Acbd5, Frs2, Hnrnpk, Stat3,
Wnt2b, Cnot6, Pik3r1, Cxcl10, Rnf24, Timp3, Gid4, Lcor, Trpm7, Snx29, Gabrb2, Gata2, Nipbl, Purb, Scrn1, Bcl11b, Smarcd1, Rab11a, Rtf1, Pdzd2, Ror1, Mid2, Myo5a, Il6r, Trim33,
Hs3st1, Myt1l, Chd7, Rab22a, Sppl3, Tgfbr2, Ehd1, C11orf87, Sowahc, Egr3, Csrnp3, Thbd, Tnks, Rasa1, Tesk2, Olr1, Abcb7, Pld1, Cadm2, Arhgef12, Hgf, Ralgps2, Dnajc16, C1orf112, Rps6ka3,
Fzd8, Ago2, Matn2, Klf3, Yap1, Unc80, Serp1, Poc1b, Pja2, Ppp1r3b, Ap1ar, Hipk3, Cadm1, Tnrc6b, Kpna4, Acvr2a, Fcho2, Robo2, Spart, Akirin1, Cbx4, Btg2, Zkscan5, Tns1, Rhob,
Paip2b, Rnf111, Naa50, Mindy2, Dag1, Mtap, Sox7, Zfp704, Glyr1, Mtmr12, Iffo2
